Exopolysaccharide biosynthesis - Pseudochrobactrum sp. XF203
KEGG pathway psxf00543
Organism: Pseudochrobactrum sp. XF203 (Prokaryotes > Bacteria > Alphaproteobacteria > Pseudochrobactrum)
Derived from the reference map by orthology, which does not show that the pathway is active here.
Class: Metabolism > Glycan biosynthesis and metabolism

Genes:
cysE (LDL70_09360): (GenBank) serine O-acetyltransferase [K00640; EC 2.3.1.30]
LDL70_17335: acyltransferase [K16568]
